Fatty acid biosynthesis in Methylocystis bryophila

Class: Lipid metabolism. Proteins placed by automatic annotation (unreviewed entries).

Member: enoyl-[acyl-carrier-protein] reductase (NADH) (EC 1.3.1.9). Genes: B1812_06235 (A0A1W6MT86), B1812_12265 (A0A1W6MVU7)
  a 2,3-saturated acyl-[ACP] + NAD(+) = a (2E)-enoyl-[ACP] + NADH + H(+) [RHEA:10240]
Member: beta-ketoacyl-[acyl-carrier-protein] synthase III (EC 2.3.1.180). Genes: fabH (B1812_13945, A0A1W6N1E0), fabH (B1812_15715, A0A1W6N1J5)
  malonyl-[ACP] + acetyl-CoA + H(+) = 3-oxobutanoyl-[ACP] + CO2 + CoA [RHEA:12080]
Member: 3-hydroxyacyl-[acyl-carrier-protein] dehydratase (EC 4.2.1.59). Genes: B1812_12255 (A0A1W6MVS9)
  a (3R)-hydroxyacyl-[ACP] = a (2E)-enoyl-[ACP] + H2O [RHEA:13097]
Member: 3-oxoacyl-[acyl-carrier-protein] reductase (EC 1.1.1.100). Genes: B1812_02995 (A0A1W6MRI7)
  a (3R)-hydroxyacyl-[ACP] + NADP(+) = a 3-oxoacyl-[ACP] + NADPH + H(+) [RHEA:17397]
Member: beta-ketoacyl-[acyl-carrier-protein] synthase I (EC 2.3.1.41); beta-ketoacyl-[acyl-carrier-protein] synthase II (EC 2.3.1.179). Genes: B1812_14810 (A0A1W6MX91)
  a fatty acyl-[ACP] + malonyl-[ACP] + H(+) = a 3-oxoacyl-[ACP] + holo-[ACP] + CO2 [RHEA:22836]
  (9Z)-hexadecenoyl-[ACP] + malonyl-[ACP] + H(+) = 3-oxo-(11Z)-octadecenoyl-[ACP] + holo-[ACP] + CO2 [RHEA:55040]
Other members. Genes: B1812_04055 (A0A1W6MS07), acpP (B1812_14815, A0A1W6MX05)
